Histidine Biosynthesis (SMP0644348)

Organism: Eikenella corrodens ATCC 23834
Category: Metabolite Pathway / Metabolic
Propagated by homology from SMP0000830

Description
Histidine biosynthesis starts with a product of PRPP biosynthesis pathway, phosphoribosyl pyrophosphate which interacts with a hydrogen ion through an ATP phosphoribosyltransferase resulting in an pyrophosphate and a phosphoribosyl-ATP. The phosphoribosyl-ATP interacts with water through a phosphoribosyl-AMP cyclohydrolase / phosphoribosyl-ATP pyrophosphatase resulting in the release of pyrophosphate, hydrogen ion and a phosphoribosyl-AMP. The same enzyme proceeds to interact with phosphoribosyl-AMP and water resulting in a 1-(5'-Phosphoribosyl)-5-amino-4-imidazolecarboxamide. The product is then isomerized by a N-(5'-phospho-L-ribosyl-formimino)-5-amino-1-(5'-phosphoribosyl)-4-imidazolecarboxamide isomerase resulting in a PhosphoribosylformiminoAICAR-phosphate, which reacts with L-glutamine through an imidazole glycerol phosphate synthase resulting in a L-glutamic acid, hydrogen ion, 5-aminoimidazole-4-carboxamide and a D-erythro-imidazole-glycerol-phosphate. D-erythro-imidazole-glycerol-phosphate reacts with a imidazoleglycerol-phosphate dehydratase / histidinol-phosphatase, dehydrating the compound and resulting in a imidazole acetol-phosphate. Next, imidazole acetol-phosphate reacts with L-glutamic acid through a histidinol-phosphate aminotransferase, releasing oxoglutaric acid and L-histidinol-phosphate. The latter compound interacts with water and a imidazoleglycerol-phosphate dehydratase / histidinol-phosphatase resulting in L-histidinol and phosphate. L-histidinol interacts with a NAD-driven histidinol dehydrogenase resulting in a Histidinal. Histidinal in turn reacts with water in a NAD driven histidinal dehydrogenase resulting in L-Histidine. L-Histidine then represses ATP phosphoribosyltransferase, regulation its own biosynthesis.

Proteins
NAD-dependent malic enzyme; Inosine-5'-monophosphate dehydrogenase; GMP synthase [glutamine-hydrolyzing]; D,D-heptose 1,7-bisphosphate phosphatase

Genes in the diagram
EIKCOROL_02325, gmhB, EIKCOROL_01554

Compounds and other labels in the diagram
1-(5'-Phosphoribosyl)-5-amino-4-imidazolecarboxamide; 5-Aminoimidazole-4-carboxamide; D-Erythro-imidazole-glycerol-phosphate; Histidinal; Hydrogen Ion; Imidazole acetol-phosphate; L-Glutamic acid; L-Glutamine; L-Histidine; L-Histidinol; L-histidinol-phosphate; NAD; NADH; NAD  H+; Oxoglutaric acid; Phosphate; Phosphoribosyl-AMP; Phosphoribosyl-ATP; PhosphoribosylformiminoAICAR-phosphate; Phosphoribosyl pyrophosphate; Protein; Pyrophosphate; Water